Nucleotide Salvage Pathway in Sulfurimonas denitrificans DSM 1251
Subsystem of EMBL GEMs Sulfurimonas denitrificans DSM 1251, a genome-scale metabolic model of Sulfurimonas denitrificans DSM 1251. It holds 55 reactions and 39 genes.
The model file names no subsystems; reactions are grouped by the subsystem or pathway that their identifiers have in BiGG, VMH, KEGG or MetaCyc, so a group may be only a fragment of its pathway.

1. Adenylate kinase (ADK1), EC 2.7.4.3
   AMP + ATP <-> 2 ADP  (cytosol)
   Genes: WP_011372717.1 or WP_011372718.1

2. Adentylate kinase (GTP) (ADK3), EC 2.7.4.4
   AMP + GTP <-> ADP + GDP  (cytosol)
   Genes: WP_011372718.1

3. Adenylate cyclase (ADNCYC), EC 4.6.1.1
   ATP -> CAMP + Diphosphate  (cytosol)
   Genes: WP_011372559.1 or WP_011373546.1

4. 3',5'-cyclic-nucleotide phosphodiesterase (PDE1), EC 3.1.4.53
   CAMP + H2O -> AMP + H+  (cytosol)
   Genes: WP_011372539.1

5. Adenine phosphoribosyltransferase (ADPT), EC 2.4.2.8
   Adenine + 5-Phospho-alpha-D-ribose 1-diphosphate -> AMP + Diphosphate  (cytosol)
   Genes: WP_011372748.1

6. Ap4A synthetase (AP4AS), EC 2.7.7
   2 ATP + H+ -> P1,P4-Bis(5'-adenosyl) tetraphosphate + Diphosphate  (cytosol)
   Genes: WP_011372903.1

7. Ap4A hydrolase (AP4AH), EC 3.6.1.41
   P1,P4-Bis(5'-adenosyl) tetraphosphate + H2O -> 2 ADP + 2 H+  (cytosol)

8. ATP amine hydrolysis (spontaneous) (ATPHs), EC 3.5.4.18
   ATP + H+ + H2O -> ITP + Ammonium  (cytosol)
   Genes: none (spontaneous)

9. Adentylate kinase (ITP) (ADK4)
   AMP + ITP <-> ADP + IDP  (cytosol)
   Genes: WP_011372718.1

10. Nucleoside triphosphate pyrophosphorylase (itp) (NTPP9), EC 3.6.1.8
   H2O + ITP -> H+ + IMP + Diphosphate  (cytosol)
   Genes: WP_011371707.1

11. 5'-nucleotidase (IMP) (NTD11), EC 3.1.3.5
   H2O + IMP -> Inosine + Phosphate  (cytosol)
   Genes: WP_011371900.1

12. Insosine kinase (INSK), EC 2.7.1.73
   ATP + Inosine -> ADP + H+ + IMP  (cytosol)

13. Deoxyadenylate kinase (DADK), EC 2.7.4.3
   ATP + DAMP <-> ADP + DADP  (cytosol)
   Genes: WP_011371641.1 or WP_011372717.1 or WP_011372718.1

14. Nucleoside-diphosphate kinase (ATP:dADP) (NDPK8), EC 2.7.4.6
   ATP + DADP <-> ADP + DATP  (cytosol)
   Genes: WP_011372718.1 or WP_011373389.1

15. Deoxyguanylate kinase (dGMP:ATP) (DGK1), EC 2.7.4.8
   ATP + DGMP <-> ADP + DGDP  (cytosol)
   Genes: WP_011373410.1

16. Nucleoside-diphosphate kinase (ATP:dGDP) (NDPK5), EC 2.7.4.6
   ATP + DGDP <-> ADP + DGTP  (cytosol)
   Genes: WP_011372718.1 or WP_011373389.1

17. Nucleoside triphosphate tripolyhydrolase (NTPTP1), EC 3.1.5.1
   DGTP + H2O -> Deoxyguanosine + Inorganic triphosphate  (cytosol)
   Genes: WP_011371657.1 or WP_011372378.1

18. Diguanylate cyclase (DGUNC)
   2 GTP -> 2 Diphosphate + Cyclic diguanosine monophosphate  (cytosol)
   Genes: WP_011371656.1 or WP_011372162.1 or WP_011372246.1 or WP_011372278.1 or WP_011372616.1 or WP_011372958.1 or WP_011372966.1 or WP_011372987.1 or WP_011373113.1 or WP_011373188.1 or WP_011373394.1 or WP_011373576.1 or WP_011373617.1 or WP_049752199.1

19. GTP amine hydrolysis (spontaneous) (GTPHs)
   GTP + H+ + H2O -> Ammonium + XTP  (cytosol)
   Genes: none (spontaneous)

20. Nucleoside triphosphate pyrophosphorylase (xtp) (NTPP11), EC 3.6.1.66
   H2O + XTP -> H+ + Diphosphate + Xanthosine 5'-phosphate  (cytosol)
   Genes: WP_011371707.1

21. 5'-nucleotidase (XMP) (NTD10), EC 3.1.3.5
   H2O + Xanthosine 5'-phosphate -> Phosphate + Xanthosine  (cytosol)
   Genes: WP_011371900.1

22. Hypoxanthine phosphoribosyltransferase (Hypoxanthine) (HXPRT), EC 2.4.2.8
   Hypoxanthine + 5-Phospho-alpha-D-ribose 1-diphosphate -> IMP + Diphosphate  (cytosol)
   Genes: WP_011372030.1

23. Linear diguanylate phosphodiesterase (LDGUNPD)
   H2O + 5-Phosphoguanylyl(3->5)guanosine -> 2 GMP + H+  (cytosol)

24. Guanylate kinase (GMP:ATP) (GK1), EC 2.7.4.8
   ATP + GMP <-> ADP + GDP  (cytosol)
   Genes: WP_011373410.1

25. 5'-nucleotidase (GMP) (NTD9), EC 3.1.3.5
   GMP + H2O -> Guanosine + Phosphate  (cytosol)
   Genes: WP_011371900.1

26. Guanosine kinase (GSNK), EC 2.7.1.73
   ATP + Guanosine -> ADP + GMP + H+  (cytosol)

27. Purine-nucleoside phosphorylase (Guanosine) (PUNP3), EC 2.4.2.15
   Guanosine + Phosphate <-> Guanine + Alpha-D-Ribose 1-phosphate  (cytosol)

28. Guanine deaminase (GUAD), EC 3.5.4.3
   Guanine + H+ + H2O -> Ammonium + Xanthine  (cytosol)
   Genes: WP_011373445.1

29. Xanthine phosphoribosyltransferase (XPPT), EC 2.4.2.8
   5-Phospho-alpha-D-ribose 1-diphosphate + Xanthine -> Diphosphate + Xanthosine 5'-phosphate  (cytosol)
   Genes: WP_011372030.1

30. Guanine phosphoribosyltransferase (GUAPRT), EC 2.4.2.8
   Guanine + 5-Phospho-alpha-D-ribose 1-diphosphate -> GMP + Diphosphate  (cytosol)
   Genes: WP_011372030.1

31. Nucleoside-diphosphate kinase (ATP:GDP) (NDPK1), EC 2.7.4.6
   ATP + GDP <-> ADP + GTP  (cytosol)
   Genes: WP_011372718.1 or WP_011373389.1

32. Nucleoside-diphosphate kinase (ATP:UDP) (NDPK2), EC 2.7.4.6
   ATP + UDP <-> ADP + UTP  (cytosol)
   Genes: WP_011372718.1 or WP_011373389.1

33. Ribonucleoside triphosphate reductase  UTP (RNTR4), EC 1.17.4.2
   Reduced thioredoxin + UTP -> DUTP + H2O + Oxidized thioredoxin  (cytosol)
   Genes: WP_011372474.1 or WP_011372869.1

34. Nucleoside-diphosphate kinase (ATP:dUDP) (NDPK6), EC 2.7.4.6
   ATP + DUDP <-> ADP + DUTP  (cytosol)
   Genes: WP_011372718.1 or WP_011373389.1

35. Nucleoside-diphosphate kinase (ATP:CDP) (NDPK3), EC 2.7.4.6
   ATP + CDP <-> ADP + CTP  (cytosol)
   Genes: WP_011372718.1 or WP_011373389.1

36. Ribonucleoside triphosphate reductase  CTP (RNTR3), EC 1.17.4.2
   CTP + Reduced thioredoxin -> DCTP + H2O + Oxidized thioredoxin  (cytosol)
   Genes: WP_011372474.1 or WP_011372869.1

37. Nucleoside-diphosphate kinase (ATP:dCDP) (NDPK7), EC 2.7.4.6
   ATP + DCDP <-> ADP + DCTP  (cytosol)
   Genes: WP_011372718.1 or WP_011373389.1

38. Nicotinate-nucleotide adenylyltransferase (NNATr), EC 2.7.7.18
   ATP + H+ + Nicotinate D-ribonucleotide <-> Deamino-NAD+ + Diphosphate  (cytosol)
   Genes: WP_011373370.1

39. 5'-nucleotidase (UMP) (NTD2), EC 3.1.3.5
   H2O + UMP -> Phosphate + Uridine  (cytosol)
   Genes: WP_011371900.1

40. 5'-nucleotidase (CMP) (NTD4), EC 3.1.3.91
   CMP + H2O -> Cytidine + Phosphate  (cytosol)
   Genes: WP_011371900.1

41. Cytidine kinase (GTP) (CYTDK2), EC 2.7.1.48
   Cytidine + GTP -> CMP + GDP + H+  (cytosol)

42. 5'-nucleotidase (AMP) (NTD7), EC 3.1.3.5
   AMP + H2O -> Adenosine + Phosphate  (cytosol)
   Genes: WP_011371900.1

43. Adenosine deaminase (ADA), EC 3.5.4.4
   Adenosine + H+ + H2O -> Inosine + Ammonium  (cytosol)
   Genes: WP_011372319.1

44. Adenosine kinase (ADNK1), EC 2.7.1.74
   Adenosine + ATP -> ADP + AMP + H+  (cytosol)
   Genes: WP_011372718.1

45. Ribonucleoside-diphosphate reductase (ADP) (RNDR1), EC 1.17.4.1
   ADP + Reduced thioredoxin -> DADP + H2O + Oxidized thioredoxin  (cytosol)
   Genes: WP_011373713.1 or (WP_011371649.1 and WP_011373710.1)

46. Ribonucleoside-diphosphate reductase (GDP) (RNDR2), EC 1.17.4.1
   GDP + Reduced thioredoxin -> DGDP + H2O + Oxidized thioredoxin  (cytosol)
   Genes: WP_011373713.1 or (WP_011371649.1 and WP_011373710.1)

47. Ribonucleoside-diphosphate reductase (CDP) (RNDR3), EC 1.17.4.1
   CDP + Reduced thioredoxin -> DCDP + H2O + Oxidized thioredoxin  (cytosol)
   Genes: WP_011373713.1 or (WP_011371649.1 and WP_011373710.1)

48. Ribonucleoside-diphosphate reductase (UDP) (RNDR4), EC 1.17.4.1
   Reduced thioredoxin + UDP -> DUDP + H2O + Oxidized thioredoxin  (cytosol)
   Genes: WP_011373713.1 or (WP_011371649.1 and WP_011373710.1)

49. Uridylate kinase (dUMP) (URIDK2r), EC 2.7.4.9
   ATP + DUMP <-> ADP + DUDP  (cytosol)
   Genes: WP_011372756.1

50. Ribonucleoside triphosphate reductase  ATP (RNTR1), EC 1.17.4.2
   ATP + Reduced thioredoxin -> DATP + H2O + Oxidized thioredoxin  (cytosol)
   Genes: WP_011372474.1 or WP_011372869.1

51. Ribonucleoside triphosphate reductase  GTP (RNTR2), EC 1.17.4.2
   GTP + Reduced thioredoxin -> DGTP + H2O + Oxidized thioredoxin  (cytosol)
   Genes: WP_011372474.1 or WP_011372869.1

52. Thymidine kinase (ATP:thymidine) (TMDK1), EC 2.7.1.21
   ATP + Thymidine -> ADP + DTMP + H+  (cytosol)
   Genes: WP_011372756.1

53. DTMP kinase (DTMPK), EC 2.7.4.9
   ATP + DTMP <-> ADP + DTDP  (cytosol)
   Genes: WP_011372756.1

54. Nucleoside-diphosphate kinase (ATP:dTDP) (NDPK4), EC 2.7.4.6
   ATP + DTDP <-> ADP + DTTP  (cytosol)
   Genes: WP_011372718.1 or WP_011373389.1

55. UMP kinase (UMPK), EC 2.7.4.4
   ATP + UMP <-> ADP + UDP  (cytosol)
   Genes: WP_011372350.1

Genes: WP_011372319.1, WP_011372717.1, WP_011372718.1, WP_011372559.1, WP_011373546.1, WP_011372748.1, WP_011372903.1, WP_011371641.1, WP_011373410.1, WP_011371656.1, WP_011372162.1, WP_011372246.1, WP_011372278.1, WP_011372616.1, WP_011372958.1, WP_011372966.1, WP_011372987.1, WP_011373113.1, WP_011373188.1, WP_011373394.1, WP_011373576.1, WP_011373617.1, WP_049752199.1, WP_011372756.1, WP_011373445.1, WP_011372030.1, WP_011373389.1, WP_011373370.1, WP_011371900.1, WP_011371707.1, WP_011371657.1, WP_011372378.1, WP_011372539.1, WP_011373713.1, WP_011371649.1, WP_011373710.1, WP_011372474.1, WP_011372869.1, WP_011372350.1